L-kynurenine degradation in Erythrobacter litoralis HTCC2594

Class: Amino-acid degradation. Proteins placed by automatic annotation (unreviewed entries).

Sub-pathway: L-alanine and anthranilate from L-kynurenine
Step 1 of 1: kynureninase (EC 3.7.1.3). Genes: kynU (ELI_14150, Q2N5W9)
  3-hydroxy-L-kynurenine + H2O = 3-hydroxyanthranilate + L-alanine + H(+) [RHEA:25143]
  L-kynurenine + H2O = anthranilate + L-alanine + H(+) [RHEA:16813]
